A KEGG organism pathway
Organism: Butyrate-producing bacterium SS3/4 (Prokaryotes > Bacteria > Clostridia > unclassified Eubacteriales)
Projected from a reference pathway through KEGG orthologs, so not all of it need apply to this organism.

Reaction sequence 1:
1) L-Serine <=> O-Acetyl-L-serine. L-Serine + Acetyl-CoA <=> O-Acetyl-L-serine + CoA (R00586, EC 2.3.1.30). Catalysed by serine O-acetyltransferase: CK3_01000, CK3_16930.
2) O-Acetyl-L-serine + Hydrogen sulfide => L-Cysteine. O-Acetyl-L-serine + Hydrogen sulfide <=> L-Cysteine + Acetate (R00897, EC 2.5.1.47). Catalysed by cysteine synthase: CK3_18200.

Reaction sequence 2 (genes listed for only part of it):
1) L-Aspartate => 4-Phospho-L-aspartate. ATP + L-Aspartate <=> ADP + 4-Phospho-L-aspartate (R00480, EC 2.7.2.4). Catalysed by aspartate kinase: CK3_04020.
2) 4-Phospho-L-aspartate => L-Aspartate 4-semialdehyde. L-Aspartate 4-semialdehyde + Orthophosphate + NADP+ <=> 4-Phospho-L-aspartate + NADPH + H+ (R02291, EC 1.2.1.11). Catalysed by aspartate-semialdehyde dehydrogenase: CK3_28090.
3) L-Aspartate 4-semialdehyde <=> L-Homoserine. L-Homoserine + NAD+ <=> L-Aspartate 4-semialdehyde + NADH + H+ (R01773, EC 1.1.1.3). Catalysed by homoserine dehydrogenase: CK3_13890, CK3_18620. Alternatively: L-Homoserine + NADP+ <=> L-Aspartate 4-semialdehyde + NADPH + H+ (R01775, EC 1.1.1.3). Catalysed by homoserine dehydrogenase: CK3_13890, CK3_18620.
4) L-Homoserine <=> O-Succinyl-L-homoserine. Succinyl-CoA + L-Homoserine <=> CoA + O-Succinyl-L-homoserine (R01777, EC 2.3.1.46). Catalysed by homoserine O-succinyltransferase/O-acetyltransferase: CK3_16690.
5) O-Succinyl-L-homoserine => L-Cystathionine. Reaction R03260. No gene is listed for this step.
6) From the product of step 3: L-Homoserine => O-Phospho-L-homoserine. Reaction R01771. No gene is listed for this step.
7) O-Phospho-L-homoserine => L-Cystathionine. Reaction R13363. No gene is listed for this step.
8) L-Cystathionine => L-Homocysteine. L-Cystathionine + H2O <=> L-Homocysteine + Ammonia + Pyruvate (R01286, EC 4.4.1.13). Catalysed by cysteine-S-conjugate beta-lyase: CK3_17900, CK3_19310.
9) L-Homocysteine => L-Methionine. 5-Methyltetrahydrofolate + L-Homocysteine <=> Tetrahydrofolate + L-Methionine (R00946, EC 2.1.1.13). Catalysed by 5-methyltetrahydrofolate--homocysteine methyltransferase: CK3_22670; methionine synthase / methylenetetrahydrofolate reductase (NADH): CK3_01590.

Reaction sequence 3 (genes listed for only part of it):
1) L-Methionine => S-Adenosyl-L-methionine. Orthophosphate + Diphosphate + S-Adenosyl-L-methionine <=> ATP + L-Methionine + H2O (R00177, EC 2.5.1.6). Catalysed by S-adenosylmethionine synthetase: CK3_12070.
2) S-Adenosyl-L-methionine => S-Adenosyl-L-homocysteine. Reaction R10404. No gene is listed for this step.
3) S-Adenosyl-L-homocysteine => S-Ribosyl-L-homocysteine. S-Adenosyl-L-homocysteine + H2O <=> S-Ribosyl-L-homocysteine + Adenine (R00194, EC 3.2.2.9). Catalysed by adenosylhomocysteine nucleosidase: CK3_08310.
4) S-Ribosyl-L-homocysteine => L-Homocysteine. S-Ribosyl-L-homocysteine <=> (S)-4,5-Dihydroxypentane-2,3-dione + L-Homocysteine (R01291, EC 4.4.1.21). Catalysed by S-ribosylhomocysteine lyase: CK3_00510.
5) L-Homocysteine => L-Cystathionine. Reaction R10305. No gene is listed for this step.
6) L-Cystathionine <=> L-Cysteine. Reaction R01001. No gene is listed for this step.

Further reactions:
- S-Adenosylmethioninamine => 5'-Methylthioadenosine. S-Adenosylmethioninamine + Putrescine <=> 5'-Methylthioadenosine + Spermidine (R01920, EC 2.5.1.16). Catalysed by spermidine synthase: CK3_17630.
- 5'-Methylthioadenosine => 5-Methylthio-D-ribose. 5'-Methylthioadenosine + H2O <=> Adenine + 5-Methylthio-D-ribose (R01401, EC 3.2.2.9). Catalysed by adenosylhomocysteine nucleosidase: CK3_08310.
- 5'-Methylthioadenosine => S-Methyl-5-thio-D-ribose 1-phosphate. 5'-Methylthioadenosine + Orthophosphate <=> Adenine + S-Methyl-5-thio-D-ribose 1-phosphate (R01402, EC 2.4.2.28). Catalysed by purine-nucleoside/S-methyl-5'-thioadenosine phosphorylase / adenosine deaminase: CK3_25570.
- S-Adenosyl-L-methionine => S-Adenosyl-L-homocysteine. S-Adenosyl-L-methionine + DNA cytosine <=> S-Adenosyl-L-homocysteine + 5-Methylcytosine in DNA (R04858, EC 2.1.1.37). Catalysed by DNA (cytosine-5)-methyltransferase 1: CK3_02200, CK3_21960, CK3_35420.
- Methanethiol => L-Methionine. O-Acetyl-L-homoserine + Methanethiol <=> L-Methionine + Acetate (R00651, EC 2.5.1.49). Catalysed by O-acetylhomoserine (thiol)-lyase: CK3_15580.
- 5'-Methylthioadenosine => 5'-S-Methyl-5'-thioinosine. 5'-Methylthioadenosine + H2O <=> 5'-S-Methyl-5'-thioinosine + Ammonia (R09660, EC 3.5.4.31). Catalysed by 5-methylthioadenosine/S-adenosylhomocysteine deaminase: CK3_07500.
- S-Inosyl-L-homocysteine => S-Adenosyl-L-homocysteine. S-Adenosyl-L-homocysteine + H2O <=> S-Inosyl-L-homocysteine + Ammonia (R00193, EC 3.5.4.28). Catalysed by 5-methylthioadenosine/S-adenosylhomocysteine deaminase: CK3_07500.
- L-Homoserine => O-Acetyl-L-homoserine. Acetyl-CoA + L-Homoserine <=> CoA + O-Acetyl-L-homoserine (R01776, EC 2.3.1.31). Catalysed by homoserine O-succinyltransferase/O-acetyltransferase: CK3_16690.
- O-Acetyl-L-homoserine => L-Homocysteine. O-Acetyl-L-homoserine + Hydrogen sulfide <=> L-Homocysteine + Acetate (R01287, EC 2.5.1.49). Catalysed by O-acetylhomoserine (thiol)-lyase: CK3_15580.
- O-Acetyl-L-homoserine => L-Homocysteine. O-Acetyl-L-homoserine + Thiosulfate + Thioredoxin + H+ <=> L-Homocysteine + Sulfite + Thioredoxin disulfide + Acetate (R02026). Catalysed by O-acetylhomoserine (thiol)-lyase: CK3_15580.
- 2-Oxobutanoate <=> (S)-2-Aminobutanoate. (S)-2-Aminobutanoate + 2-Oxoglutarate <=> 2-Oxobutanoate + L-Glutamate (R10991, EC 2.6.1.42). Catalysed by branched-chain amino acid aminotransferase: CK3_18320.
- L-Cysteine <=> Pyruvate. L-Cysteine + H2O <=> Hydrogen sulfide + Pyruvate + Ammonia (R00782, EC 4.4.1.13). Catalysed by cysteine-S-conjugate beta-lyase: CK3_17900, CK3_19310.
- 3-Sulfino-L-alanine => 3-Sulfinylpyruvate. 3-Sulfino-L-alanine + 2-Oxoglutarate <=> 3-Sulfinylpyruvate + L-Glutamate (R02619, EC 2.6.1.1). Catalysed by aspartate aminotransferase: CK3_23090.
- Mercaptopyruvate => 3-Mercaptolactate. 3-Mercaptolactate + NAD+ <=> Mercaptopyruvate + NADH + H+ (R03104, EC 1.1.1.27). Catalysed by L-lactate dehydrogenase: CK3_22510.
- L-Cysteine <=> Mercaptopyruvate. L-Cysteine + 2-Oxoglutarate <=> Mercaptopyruvate + Glutamate (R00896, EC 2.6.1.1). Catalysed by aspartate aminotransferase: CK3_23090.
- L-Cysteate <=> 3-Sulfopyruvate. L-Cysteate + 2-Oxoglutarate <=> 3-Sulfopyruvate + L-Glutamate (R02433, EC 2.6.1.1). Catalysed by aspartate aminotransferase: CK3_23090.
- L-Cystine => Thiocysteine. L-Cystine + H2O <=> Pyruvate + Ammonia + Thiocysteine (R02408, EC 4.4.1.13). Catalysed by cysteine-S-conjugate beta-lyase: CK3_17900, CK3_19310.
- L-Serine => Dehydroalanine. L-Serine <=> Dehydroalanine + H2O (R00590, EC 4.3.1.17). Catalysed by L-serine dehydratase: CK3_19110, CK3_19120.
- O-Phospho-L-serine <=> 3-Phosphonooxypyruvate. O-Phospho-L-serine + 2-Oxoglutarate <=> 3-Phosphonooxypyruvate + L-Glutamate (R04173, EC 2.6.1.52). Catalysed by phosphoserine aminotransferase: CK3_17380.
- 3-Phosphonooxypyruvate <=> 3-Phospho-D-glycerate. 3-Phospho-D-glycerate + NAD+ <=> 3-Phosphonooxypyruvate + NADH + H+ (R01513, EC 1.1.1.95). Catalysed by D-3-phosphoglycerate dehydrogenase / 2-oxoglutarate reductase: CK3_17370, CK3_17860, CK3_33780, CK3_34440.
- O-Phospho-L-serine => L-Cysteine. O-Phospho-L-serine + Hydrogen sulfide <=> L-Cysteine + Orthophosphate (R07274, EC 2.5.1.47). Catalysed by cysteine synthase: CK3_18200.

The pathway described above: Cysteine and methionine metabolism - Butyrate-producing bacterium SS3/4
KEGG pathway bprs00270
Class: Metabolism > Amino acid metabolism

Cysteine and methionine are sulfur-containing amino acids. Cysteine is synthesized from serine through different pathways in different organism groups. In bacteria and plants, cysteine is converted from serine (via acetylserine) by transfer of hydrogen sulfide. In animals, methionine-derived homocysteine is used as sulfur source and its condensation product with serine (cystathionine) is converted to cysteine. Cysteine is metabolized to pyruvate in multiple routes. Methionine is an essential amino acid, which animals cannot synthesize. In bacteria and plants, methionine is synthesized from aspartate. S-Adenosylmethionine (SAM), synthesized from methionine and ATP, is a methyl group donor in many important transfer reactions including DNA methylation for regulation of gene expression. SAM may also be used to regenerate methionine in the methionine salvage pathway.

Modules complete in this genome:
- Cysteine biosynthesis, serine => cysteine (M00021)
